Phosphatidylglycerol biosynthesis in Myotis davidii

Class: Phospholipid metabolism. Proteins placed by automatic annotation (unreviewed entries).

Sub-pathway: phosphatidylglycerol from CDP-diacylglycerol
Step 1 of 2: CDP-diacylglycerol--glycerol-3-phosphate 1-phosphatidyltransferase (EC 2.7.8.5). Genes: MDA_GLEAN10004927 (L5MI89)
  a CDP-1,2-diacyl-sn-glycerol + sn-glycerol 3-phosphate = a 1,2-diacyl-sn-glycero-3-phospho-(1'-sn-glycero-3'-phosphate) + CMP + H(+) [RHEA:12593]
